# Secondary metabolism > terpenoids > methylerythritol phosphate (MEP) pathway > 4-hydroxy-3-methylbut-2-enyl diphosphate synthase

Organism: Lotus japonicus
Source: MapMan bin assignment (MapMan store resource 543)

Genes assigned to this bin (1):
- lotjagi3g1v0162300

Identifier: 9.1.2.7
Parent bin: Secondary metabolism > terpenoids > methylerythritol phosphate (MEP) pathway
